Organism: Durio zibethinus
Source: MapMan bin assignment (PLAZA 5.0)

Genes assigned to this bin (3):
- Duzib068G0159
- Duzib084G0290
- Duzib205G0292

MapMan bin: Chromatin organisation > histone chaperone activities > histone chaperone (NRP)
Identifier: 12.2.7
Parent bin: Chromatin organisation > histone chaperone activities
